Organism: Burkholderia ambifaria AMMD. Proteins placed by automatic annotation (unreviewed entries).

Sub-pathway: L-valine from pyruvate
Step 1 of 4: acetolactate synthase (EC 2.2.1.6). Genes: Bamb_2303 (Q0BDB4), Bamb_2302 (Q0BDB5)
  2 pyruvate + H(+) = (2S)-2-acetolactate + CO2 [RHEA:25249]
Step 3 of 4: dihydroxy-acid dehydratase (EC 4.2.1.9). Genes: ilvD (Bamb_2511, Q0BCQ6)
  (2R)-2,3-dihydroxy-3-methylbutanoate = 3-methyl-2-oxobutanoate + H2O [RHEA:24809]
  (2R,3R)-2,3-dihydroxy-3-methylpentanoate = (S)-3-methyl-2-oxopentanoate + H2O [RHEA:27694]
Step 3 of 4: dihydroxy-acid dehydratase (EC 4.2.1.9). Genes: ilvD (Bamb_3546, Q0B9S3)
  (2R,3R)-2,3-dihydroxy-3-methylpentanoate = (S)-3-methyl-2-oxopentanoate + H2O [RHEA:27694]
  (2R)-2,3-dihydroxy-3-methylbutanoate = 3-methyl-2-oxobutanoate + H2O [RHEA:24809]
Step 4 of 4: branched-chain-amino-acid transaminase (EC 2.6.1.42). Genes: ilvE (Bamb_2678, Q0BC89)
  L-isoleucine + 2-oxoglutarate = (S)-3-methyl-2-oxopentanoate + L-glutamate [RHEA:24801]
  L-leucine + 2-oxoglutarate = 4-methyl-2-oxopentanoate + L-glutamate [RHEA:18321]
  L-valine + 2-oxoglutarate = 3-methyl-2-oxobutanoate + L-glutamate [RHEA:24813]
Step 4 of 4: branched-chain-amino-acid transaminase (EC 2.6.1.42). Genes: Bamb_6410 (Q0B1L9)
  L-isoleucine + 2-oxoglutarate = (S)-3-methyl-2-oxopentanoate + L-glutamate [RHEA:24801]
  L-valine + 2-oxoglutarate = 3-methyl-2-oxobutanoate + L-glutamate [RHEA:24813]
  L-leucine + 2-oxoglutarate = 4-methyl-2-oxopentanoate + L-glutamate [RHEA:18321]

Pathway: L-valine biosynthesis (amino-acid biosynthesis) in Burkholderia ambifaria AMMD.
